Organism: Dolichospermum flos-aquae CCAP 1403 13F, genome GCF_012516395.1 (Cyanobacteriota); 9 of 12 orthologous groups of one pathway present.

- MenF, Isochorismate synthase (COG1169; EC 5.4.4.2): HGD76_RS01465 (WP_168694749.1, 471 aa)
- MenD, 2-succinyl-5-enolpyruvyl-6-hydroxy-3-cyclohexene-1-carboxylate synthase (COG1165; EC 2.2.1.9): HGD76_RS14115 (WP_168696165.1, 569 aa)
- MenH, 2-succinyl-6-hydroxy-2,4-cyclohexadiene-1-carboxylate synthase (COG0596; EC 4.2.99.20): HGD76_RS02605 (WP_168694874.1, 311 aa), HGD76_RS03050 (WP_168694924.1, 311 aa), HGD76_RS03545 (WP_168694984.1, 298 aa), HGD76_RS04825 (WP_168695124.1, 274 aa), HGD76_RS05085 (WP_168695149.1, 301 aa), HGD76_RS09810 (WP_168695658.1, 272 aa), HGD76_RS11720 (WP_168695878.1, 306 aa), HGD76_RS13080 (WP_168634238.1, 298 aa), HGD76_RS13685 (WP_168696116.1, 269 aa), HGD76_RS15320 (WP_168696296.1, 295 aa), HGD76_RS16515 (WP_168634419.1, 283 aa), HGD76_RS20310 (WP_168696840.1, 300 aa), HGD76_RS22020 (WP_168697042.1, 305 aa), HGD76_RS22465 (WP_015078067.1, 275 aa), HGD76_RS24375 (WP_041457515.1, 278 aa)
- MenE/FadK, O-succinylbenzoic acid-CoA ligase (COG0318; EC 6.2.1.26): HGD76_RS01480 (WP_168694752.1, 455 aa), HGD76_RS01930 (WP_168694800.1, 533 aa), HGD76_RS01960 (WP_168694805.1, 460 aa), HGD76_RS20445 (WP_168696853.1, 747 aa), HGD76_RS25705 (WP_233467284.1, 126 aa)
- MenB, 1,4-dihydroxy-2-naphthoyl-CoA synthase (COG0447; EC 4.1.3.36): HGD76_RS06015 (WP_085929764.1, 277 aa)
- FadM, 1,4-dihydroxy-2-naphthoyl-CoA hydrolase (COG0824; EC 3.1.2.28): HGD76_RS01485 (WP_168694753.1, 149 aa), HGD76_RS04240 (WP_148763466.1, 166 aa)
- MenA, 1,4-dihydroxy-2-naphthoate polyprenyltransferase (COG1575; EC 2.5.1.74): HGD76_RS01470 (WP_168694750.1, 299 aa)
- Add, 6-amino-6-deoxyfutalosine deaminase (COG1816; EC 3.5.4.40): HGD76_RS16415 (WP_168696416.1, 336 aa)
- MtnN, Futalosine hydrolase (COG0775; EC 3.2.2.26): HGD76_RS07580 (WP_168695405.1, 233 aa)
Not found in this genome: MenC (COG1441), MqnA (COG1427), MqnD (COG2107)

Pathway or system: Menaquinone biosynthesis.
